Organism: Digitaria exilis
Source: MapMan bin assignment (PLAZA 5.0)

Regulatory protein (4):
Dexi3A01G0035890, Dexi3B01G0037800, Dexi9A01G0015020, Dexi9B01G0013550

Transcription factor (2):
Dexi9A01G0011130, Dexi9B01G0010670

Homolog pairing factor (3):
Dexi2A01G0022580, Dexi9B01G0006730, Dexi2B01G0021120

Chromosome axis protein (2):
Dexi1A01G0008520 Dexi1B01G0008150

Chromosome axis protein (4):
Dexi2B01G0008270, Dexi9A01G0001850, Dexi2A01G0009070, Dexi9B01G0001780

MapMan bin: Cell cycle organisation > mitosis and meiosis > meiotic recombination > meiotic initiation
Identifier: 13.3.5.1
Parent bin: Cell cycle organisation > mitosis and meiosis > meiotic recombination
Child terms with annotated genes: Cell cycle organisation > mitosis and meiosis > meiotic recombination > meiotic initiation > regulatory protein (DYAD/SWI1) (4); Cell cycle organisation > mitosis and meiosis > meiotic recombination > meiotic initiation > transcription factor (MMD1/DUET) (2); Cell cycle organisation > mitosis and meiosis > meiotic recombination > meiotic initiation > homolog pairing factor (ASY1) (3); Cell cycle organisation > mitosis and meiosis > meiotic recombination > meiotic initiation > chromosome axis protein (ASY3) (2); Cell cycle organisation > mitosis and meiosis > meiotic recombination > meiotic initiation > chromosome axis protein (ASY4) (4)
